Pathway: Nicotinate and nicotinamide metabolism - Acetomicrobium mobile
KEGG pathway amo00760
Organism: Acetomicrobium mobile (Prokaryotes > Bacteria > Synergistota > Acetomicrobium)
Derived from the reference map by orthology, which does not show that the pathway is active here.
Class: Metabolism > Metabolism of cofactors and vitamins

Reactions:
  Nicotinate D-ribonucleotide <=> Deamino-NAD+. ATP + Nicotinate D-ribonucleotide <=> Diphosphate + Deamino-NAD+ (R03005, EC 2.7.7.18). Catalysed by nicotinate-nucleotide adenylyltransferase: Anamo_0860.
  Deamino-NAD+ => NAD+. ATP + Deamino-NAD+ + Ammonia <=> AMP + Diphosphate + NAD+ (R00189, EC 6.3.1.5). Catalysed by NAD+ synthase: Anamo_0701.
  (2R,3S)-2,3-Dimethylmalate <=> Propanoate + Pyruvate (R01355, EC 4.1.3.32). Catalysed by 2,3-dimethylmalate lyase: Anamo_1755.
  Nicotinate D-ribonucleotide <=> Nicotinate. Nicotinate D-ribonucleotide + Diphosphate + ADP + Orthophosphate <=> Nicotinate + 5-Phospho-alpha-D-ribose 1-diphosphate + ATP + H2O + H+ (R01724, EC 6.3.4.21). Catalysed by nicotinate phosphoribosyltransferase: Anamo_1712.
  Nicotinate D-ribonucleotide => Nicotinate D-ribonucleoside. Nicotinate D-ribonucleotide + H2O <=> Nicotinate D-ribonucleoside + Orthophosphate (R03346, EC 3.1.3.5). Catalysed by 5'/3'-nucleotidase: Anamo_1408.
  Nicotinate D-ribonucleoside <=> Nicotinate. Nicotinate D-ribonucleoside + Orthophosphate <=> Nicotinate + alpha-D-Ribose 1-phosphate + H+ (R02295, EC 2.4.2.1). Catalysed by purine-nucleoside phosphorylase: Anamo_0794.
  Deamino-NAD+ => Nicotinate D-ribonucleotide. Deamino-NAD+ + H2O <=> AMP + Nicotinate D-ribonucleotide (R03004, EC 3.6.1.22, 3.6.1.9). Catalysed by NAD+ diphosphatase: Anamo_1118; nucleoside triphosphate diphosphatase: Anamo_0679.
  Nicotinamide => Nicotinate. Nicotinamide + H2O <=> Nicotinate + Ammonia (R01268, EC 3.5.1.19). Catalysed by nicotinamidase/pyrazinamidase: Anamo_1011.
  NAD+ => Nicotinamide D-ribonucleotide. NAD+ + H2O <=> AMP + Nicotinamide D-ribonucleotide (R00103, EC 3.6.1.22, 3.6.1.9). Catalysed by NAD+ diphosphatase: Anamo_1118; nucleoside triphosphate diphosphatase: Anamo_0679.
  Nicotinamide D-ribonucleotide <=> NAD+. ATP + Nicotinamide D-ribonucleotide <=> Diphosphate + NAD+ (R00137, EC 2.7.7.18). Catalysed by nicotinate-nucleotide adenylyltransferase: Anamo_0860.
  NAD+ => NADP+. ATP + NAD+ <=> ADP + NADP+ (R00104, EC 2.7.1.23). Catalysed by NAD+ kinase: Anamo_0854.
  NAD+ => Nicotinamide. NAD+ + Histone N6-acetyl-L-lysine + H2O <=> Nicotinamide + Histone-L-lysine + O-Acetyl-ADP-ribose + H+ (R10633, EC 2.3.1.286). Catalysed by NAD-dependent protein deacetylase/lipoamidase: Anamo_1767.
  NAD+ => Nicotinamide. NAD+ + Protein N6-acetyl-L-lysine + H2O <=> Nicotinamide + Protein lysine + O-Acetyl-ADP-ribose + H+ (R10634, EC 2.3.1.286). Catalysed by NAD-dependent protein deacetylase/lipoamidase: Anamo_1767.
  Nicotinamide D-ribonucleotide => Nicotinamide-beta-riboside. Nicotinamide D-ribonucleotide + H2O <=> Nicotinamide-beta-riboside + Orthophosphate (R02323, EC 3.1.3.5). Catalysed by 5'/3'-nucleotidase: Anamo_1408.
  Nicotinamide-beta-riboside <=> Nicotinamide. Nicotinamide-beta-riboside + Orthophosphate <=> Nicotinamide + alpha-D-Ribose 1-phosphate (R02294, EC 2.4.2.1). Catalysed by purine-nucleoside phosphorylase: Anamo_0794.
